Peptidoglycan biosynthesis in Lacunisphaera limnophila

Class: Cell wall biogenesis. Proteins placed by automatic annotation (unreviewed entries).

Member: D-alanine--D-alanine ligase (EC 6.3.2.4). Genes: ddl (Verru16b_03510, A0A1D8AZW8)
  2 D-alanine + ATP = D-alanyl-D-alanine + ADP + phosphate + H(+) [RHEA:11224]
Member: UDP-N-acetylmuramate dehydrogenase (EC 1.3.1.98). Genes: murC (Verru16b_03511, A0A1D8AZU5)
  UDP-N-acetyl-alpha-D-muramate + NADP(+) = UDP-N-acetyl-3-O-(1-carboxyvinyl)-alpha-D-glucosamine + NADPH + H(+) [RHEA:12248]
Member: UDP-N-acetylmuramoyl-L-alanine--D-glutamate ligase (EC 6.3.2.9). Genes: murD (Verru16b_03515, A0A1D8AZT7)
  UDP-N-acetyl-alpha-D-muramoyl-L-alanine + D-glutamate + ATP = UDP-N-acetyl-alpha-D-muramoyl-L-alanyl-D-glutamate + ADP + phosphate + H(+) [RHEA:16429]
Member: UDP-N-acetylmuramoyl-L-alanyl-D-glutamate--2,6-diaminopimelate ligase (EC 6.3.2.13). Genes: murE (Verru16b_03522, A0A1D8AZU1)
  UDP-N-acetyl-alpha-D-muramoyl-L-alanyl-D-glutamate + meso-2,6-diaminopimelate + ATP = UDP-N-acetyl-alpha-D-muramoyl-L-alanyl-gamma-D-glutamyl-meso-2,6-diaminopimelate + ADP + phosphate + H(+) [RHEA:23676]
Member: phospho-N-acetylmuramoyl-pentapeptide-transferase (EC 2.7.8.13). Genes: mraY (Verru16b_03518, A0A1D8AZU0)
  UDP-N-acetyl-alpha-D-muramoyl-L-alanyl-gamma-D-glutamyl-meso-2,6-diaminopimeloyl-D-alanyl-D-alanine + di-trans,octa-cis-undecaprenyl phosphate = di-trans,octa-cis-undecaprenyl diphospho-N-acetyl-alpha-D-muramoyl-L-alanyl-D-glutamyl-meso-2,6-diaminopimeloyl-D-alanyl-D-alanine + UMP [RHEA:28386]
Member: undecaprenyldiphospho-muramoylpentapeptide beta-N-acetylglucosaminyltransferase (EC 2.4.1.227). Genes: murG (Verru16b_03512, A0A1D8AZT2)
  di-trans,octa-cis-undecaprenyl diphospho-N-acetyl-alpha-D-muramoyl-L-alanyl-D-glutamyl-meso-2,6-diaminopimeloyl-D-alanyl-D-alanine + UDP-N-acetyl-alpha-D-glucosamine = di-trans,octa-cis-undecaprenyl diphospho-[N-acetyl-alpha-D-glucosaminyl-(1->4)]-N-acetyl-alpha-D-muramoyl-L-alanyl-D-glutamyl-meso-2,6-diaminopimeloyl-D-alanyl-D-alanine + UDP + H(+) [RHEA:31227]
Other members. Genes: murJ (Verru16b_02239, A0A1D8AWA7), Verru16b_03132 (A0A1D8AYS0)
